Ribosome biogenesis in eukaryotes - Acanthopagrus latus (yellowfin seabream)
KEGG pathway alat03008
Organism: Acanthopagrus latus (yellowfin seabream) (Eukaryotes > Animals > Fishes > other Teleostei)
The steps and any description are KEGG's general ones. This genome's genes are matched to them by orthology.
Class: Genetic Information Processing > Translation

Genes
- pop1 (119006152): ribonucleases P/MRP protein subunit POP1 [K01164; EC 3.1.26.5]
- 119006417: casein kinase II subunit alpha-like [K03097; EC 2.7.11.1]
- 119017910: casein kinase II subunit alpha'-like [K03097; EC 2.7.11.1]
- 119020872: casein kinase II subunit alpha [K03097; EC 2.7.11.1]
- csnk2a2b (119024591): casein kinase II subunit alpha' [K03097; EC 2.7.11.1]
- 119006014: casein kinase II subunit beta [K03115]
- csnk2b (119016887): casein kinase II subunit beta [K03115]
- eif6 (119020851): translation initiation factor 6 [K03264]
- pop5 (119019061): ribonuclease P/MRP protein subunit POP5 [K03537; EC 3.1.26.5]
- pop4 (119006129): ribonuclease P protein subunit p29 [K03538; EC 3.1.26.5]
- rpp30 (119010053): ribonuclease P protein subunit p30 [K03539; EC 3.1.26.5]
- drosha (119008763): ribonuclease 3 isoform X1 [K03685; EC 3.1.26.3]
- gtpbp4 (119011651): nucleolar GTP-binding protein [K06943]
- riok1 (119011400): serine/threonine-protein kinase RIO1 [K07178; EC 2.7.11.1]
- riok2 (119020251): serine/threonine-protein kinase RIO2 isoform X1 [K07179; EC 2.7.11.1]
- nmd3 (119031190): 60S ribosomal export protein NMD3 [K07562]
- ran (119008109): GTP-binding nuclear protein Ran [K07936]
- cdc37l1 (119029764): RNA 3'-terminal phosphate cyclase-like protein [K11108]
- gar1 (119007448): H/ACA ribonucleoprotein complex subunit 1 [K11128]
- nhp2 (119031033): H/ACA ribonucleoprotein complex subunit 2 [K11129]
- nop10 (119027142): H/ACA ribonucleoprotein complex subunit 3 [K11130]
- dkc1 (119005026): H/ACA ribonucleoprotein complex subunit 4 [K11131; EC 5.4.99.-]
- nob1 (119017856): RNA-binding protein NOB1 [K11883]
- xrn1 (119011009): 5'-3' exoribonuclease 1 [K12618; EC 3.1.13.-]
- xrn2 (119012457): 5'-3' exoribonuclease 2 isoform X1 [K12619; EC 3.1.13.-]
- snu13b (119009704): U4/U6 small nuclear ribonucleoprotein SNU13 [K12845]
- rexo2 (119031886): oligoribonuclease [K13288; EC 3.1.-.-]
- zgc:153681 (119008095): nuclear RNA export factor 1 isoform X1 [K14284]
- nxt2 (119007082): NTF2-related export protein 1/2 [K14285]
- xpo1a (119021136): exportin-1 [K14290]
- xpo1b (119033198): exportin-1 isoform X1 [K14290]
- 119027888: small nucleolar RNA U3 [K14483]
- nat10 (119023672): N-acetyltransferase 10 [K14521; EC 2.3.1.-]
- rpp38 (119005503): ribonuclease P protein subunit p38 [K14523; EC 3.1.26.5]
- rpp25l (119006839): ribonuclease P protein subunit p25-like protein [K14525; EC 3.1.26.5]
- 119017707: uncharacterized protein LOC119017707 [K14525; EC 3.1.26.5]
- 119024170: ribonuclease P protein subunit p25-like protein [K14525; EC 3.1.26.5]
- pop7 (119027481): ribonuclease P protein subunit p20 [K14527; EC 3.1.26.5]
- rpp40 (119011401): ribonuclease P protein subunit p40 [K14530; EC 3.1.26.5]
- efl1 (119018216): ribosome assembly protein 1 [K14536; EC 3.6.5.-]
- gnl2 (119005911): nuclear GTP-binding protein [K14537]
- gnl3 (119020369): nuclear GTP-binding protein [K14538]
- gnl3l (119021209): nuclear GTP-binding protein [K14538]
- lsg1 (119029159): large subunit GTPase 1 [K14539; EC 3.6.1.-]
- nol6 (119019821): U3 small nucleolar RNA-associated protein 22 [K14544]
- rrp7a (119013505): ribosomal RNA-processing protein 7 [K14545]
- wdr43 (119034347): U3 small nucleolar RNA-associated protein 5 [K14546]
- utp4 (119023878): U3 small nucleolar RNA-associated protein 4 [K14548]
- utp15 (119019971): U3 small nucleolar RNA-associated protein 15 [K14549]
- heatr1 (119009791): U3 small nucleolar RNA-associated protein 10 [K14550]
- wdr75 (119026267): NET1-associated nuclear protein 1 (U3 small nucleolar RNA-associated protein 17) [K14552]
- utp18 (119014670): U3 small nucleolar RNA-associated protein 18 [K14553]
- wdr36 (119029552): U3 small nucleolar RNA-associated protein 21 [K14554]
- tbl3 (119014068): U3 small nucleolar RNA-associated protein 13 [K14555]
- wdr3 (119025595): U3 small nucleolar RNA-associated protein 12 [K14556]
- utp6 (119021210): U3 small nucleolar RNA-associated protein 6 [K14557]
- pwp2h (119015442): periodic tryptophan protein 2 [K14558]
- mphosph10 (119018154): U3 small nucleolar ribonucleoprotein protein MPP10 [K14559]
- imp3 (119011498): U3 small nucleolar ribonucleoprotein protein IMP3 [K14560]
- imp4 (119019814): U3 small nucleolar ribonucleoprotein protein IMP4 [K14561]
- fbl (119005626): rRNA 2'-O-methyltransferase fibrillarin [K14563; EC 2.1.1.-]
- nop56 (119021098): nucleolar protein 56 [K14564]
- nop58 (119015620): nucleolar protein 58 [K14565]
- fcf1 (119004616): U3 small nucleolar RNA-associated protein 24 [K14566]
- si:dkey-251i10.3 (119025484): U3 small nucleolar RNA-associated protein 14 [K14567]
- emg1 (119006378): ribosomal RNA small subunit methyltransferase NEP1 [K14568; EC 2.1.1.260]
- bms1 (119009995): ribosome biogenesis protein BMS1 [K14569]
- 119017087: RNA exonuclease [K14570; EC 3.1.-.-]
- zgc:152968 (119020091): RNA exonuclease [K14570; EC 3.1.-.-]
- rexo1 (119029151): RNA exonuclease [K14570; EC 3.1.-.-]
- nvl (119033878): ribosome biogenesis ATPase [K14571]
- mdn1 (119013053): midasin [K14572]
- rbm28 (119024893): nucleolar protein 4 [K14573]
- sbds (119004626): ribosome maturation protein SDO1 [K14574]
- afg2a (119007243): ATPase family protein 2 homolog [K14575]
- ak6 (119019426): adenylate kinase isoenzyme 6 isoform X1 [K18532; EC 2.7.4.3]
